Organism: Diaporthe ampelina. Proteins placed by automatic annotation (unreviewed entries).

Other members. Genes: UCDDA912_g08710 (A0A0G2FB17), UCDDA912_g05463 (A0A0G2FKK2), UCDDA912_g02101 (A0A0G2FVH2), UCDDA912_g02116 (A0A0G2FVI5), UCDDA912_g00894 (A0A0G2FY80), UCDDA912_g02447 (A0A0G2HRS0), UCDDA912_g02384 (A0A0G2HRZ1)

Pathway: L-arabinan degradation (glycan metabolism) in Diaporthe ampelina.
